Vesicle trafficking > post-Golgi trafficking > vesicle tethering > RAB-GTPase membrane association > RAB-GTPase geranylgeranyltransferase (RGT) complex > accessory subunit
Brachypodium distachyon, MapMan bin assignment (PLAZA 5.0)

Identifier: 22.3.4.4.1.3
Parent bin: Vesicle trafficking > post-Golgi trafficking > vesicle tethering > RAB-GTPase membrane association > RAB-GTPase geranylgeranyltransferase (RGT) complex

Genes assigned to this bin (2):
- Bradi5g12701
- LOC100841427 (rab escort protein 1)
